Organism: Lotus japonicus
Source: MapMan bin assignment (PLAZA 5.0)

Genes assigned to this bin (1):
- Lj1g0003774

MapMan bin: Multi-process regulation > Programmed Cell Death (PCD) system > vacuole-mediated cell death > cysteine protease (XCP)
Identifier: 27.2.4.4
Parent bin: Multi-process regulation > Programmed Cell Death (PCD) system > vacuole-mediated cell death
